Neuroactive ligand signaling - Bombus bifarius (two-form bumblebee)
KEGG pathway bbif04082
Organism: Bombus bifarius (two-form bumblebee) (Eukaryotes > Animals > Insects > Hymenoptera)
Projected from a reference pathway through KEGG orthologs, so not all of it need apply to this organism.
Class: Environmental Information Processing > Signaling molecules and interaction

Interactions and regulation (reference wiring, genes placed by orthology)
Key: -> activation, -| inhibition, => induced expression, =| repressed expression, --- binding, -+- dissociation, ..> indirect effect, -/- lost interaction, ... state change.
Galphaq -> Plc21C/117204741 [PLCB]/117210465 [PLCB]
Plc21C/117204741 [PLCB]/117210465 [PLCB] is linked to Pkc53E via Diacylglycerol
L-Glutamate is linked to mGluR/117206415 [GRM7]/117215829 [GRM8], Nmdar1/Nmdar2/117217143 [GRIN3A], GluRIB and 117206842 [SLC1A2]/117213994 [SLC1A3] (relation type not given)
mGluR/117206415 [GRM7]/117215829 [GRM8] -> Gbeta5 group (Gbeta5, Galphai, Galphao, Gbeta13F, Ggamma30A)
Gbeta5 group -| Adcy2 group (Adcy2, Ac3, Adcy8, Ac13E, 117216992 [ADCY5])
Calcium cation/Sodium cation is linked to Nmdar1/Nmdar2/117217143 [GRIN3A] (relation type not given)
Sodium cation is linked to GluRIB (relation type not given)
Galphas -> Adcy2 group
Adcy2 group is linked to Pka-C1/117210935 [PKA] via 3',5'-Cyclic AMP
L-Glutamate is linked to VGlut (relation type not given)
4-Aminobutanoate is linked to Grd group (Grd, Rdl, Lcch3, 117211908 [GABRA]) (relation type not given)
Glycine is linked to 117214696 [SLC6A5_9]/117217316 [SLC6A5_9] (relation type not given)
4-Aminobutanoate is linked to VGAT (relation type not given)
Acetylcholine is linked to mAChR-B (relation type not given)
mAChR-B -> Galphaq
Glycine is linked to VGAT (relation type not given)
Adenosine is linked to 117205851 [ADORA2A] (relation type not given)
117205851 [ADORA2A] -> Gbeta5 group
117211367 [ACHE]/117216940 [ACHE] is linked to ChAT via Choline
ChAT is linked to VAChT via Acetylcholine
ATP is linked to MFS18 (relation type not given)
Dopamine is linked to Dop1, Dop2R and DAT (relation type not given)
Dop1 -> Galphaq
Dop2R -> Gbeta5 group
Gbeta5 group -| 117216992 [ADCY5]
Galphas -> 117216992 [ADCY5]
117216992 [ADCY5] is linked to Pka-C1/117210935 [PKA] via 3',5'-Cyclic AMP
Serotonin is linked to 5-HT2A/5-HT2B, 117207538 [HTR7] and 5-HT1 (relation type not given)
5-HT1 -> Gbeta5 group
117207538 [HTR7] -> Galphas
5-HT2A/5-HT2B -> Galphaq
117208850 [TACR3] -> Galphaq

Genes
ChAT (117215585): choline O-acetyltransferase isoform X1 [K00623; EC 2.3.1.6]
117211367: acetylcholinesterase-like [K01049; EC 3.1.1.7]
117216940: acetylcholinesterase-like [K01049; EC 3.1.1.7]
Pkc53E (117214064): protein kinase C, brain isozyme isoform X1 [K02677; EC 2.7.11.13]
mAChR-B (117204840): muscarinic acetylcholine receptor M4 [K04131]
Dop1 (117209876): dopamine receptor D1 [K04144]
Dop2R (117204743): dopamine receptor D2 [K04145]
5-HT1 (117216319): 5-hydroxytryptamine receptor 1 [K04153]
5-HT2A (117204650): 5-hydroxytryptamine receptor 2B isoform X1 [K04157]
5-HT2B (117209475): 5-hydroxytryptamine receptor 1A [K04157]
117207538: 5-hydroxytryptamine receptor 7 [K04163]
117208850: tachykinin receptor 3 [K04224]
117205851: adenosine receptor A2a [K04266]
Pka-C1 (117208338): cAMP-dependent protein kinase catalytic subunit 1 [K04345; EC 2.7.11.11]
117210935: cAMP-dependent protein kinase catalytic subunit 1-like [K04345; EC 2.7.11.11]
Galphao (117215608): guanine nucleotide-binding protein G(o) subunit alpha [K04534]
Gbeta13F (117207977): guanine nucleotide-binding protein G(I)\/G(S)\/G(T) subunit beta-1 [K04536]
Gbeta5 (117204416): guanine nucleotide-binding protein subunit beta-5 [K04539]
Ggamma30A (117217103): guanine nucleotide-binding protein subunit gamma-e [K04547]
mGluR (117212702): metabotropic glutamate receptor 3 [K04606]
117206415: metabotropic glutamate receptor 7 [K04609]
117215829: metabotropic glutamate receptor 8 [K04610]
Galphai (117211492): guanine nucleotide-binding protein G(i) subunit alpha [K04630]
Galphas (117212346): guanine nucleotide-binding protein G(s) subunit alpha [K04632]
Galphaq (117214932): guanine nucleotide-binding protein G(q) subunit alpha isoform X1 [K04634]
DAT (117207766): solute carrier family 6 (neurotransmitter transporter, dopamine) member 3 [K05036]
117214696: sodium- and chloride-dependent glycine transporter 1-like isoform X1 [K05038]
117217316: sodium-dependent nutrient amino acid transporter 1-like [K05038]
117211908: gamma-aminobutyric acid receptor alpha-like [K05175]
Grd (117213810): gamma-aminobutyric acid receptor alpha-like [K05175]
Rdl (117209730): gamma-aminobutyric acid receptor subunit beta isoform X1 [K05181]
Lcch3 (117211906): gamma-aminobutyric acid receptor subunit beta-like [K05181]
GluRIB (117209715): glutamate receptor 1 isoform X1 [K05199]
Nmdar1 (117207015): glutamate [NMDA] receptor subunit 1 isoform X1 [K05208]
Nmdar2 (117210107): glutamate receptor ionotropic, NMDA 2B isoform X1 [K05210]
117217143: uncharacterized protein LOC117217143 isoform X1 [K05213]
117206842: excitatory amino acid transporter-like [K05613]
117213994: solute carrier family 1 (glial high affinity glutamate transporter), member 3 [K05614]
117204741: 1-phosphatidylinositol 4,5-bisphosphate phosphodiesterase-like isoform X1 [K05858; EC 3.1.4.11]
117210465: 1-phosphatidylinositol 4,5-bisphosphate phosphodiesterase-like [K05858; EC 3.1.4.11]
Plc21C (117212317): 1-phosphatidylinositol 4,5-bisphosphate phosphodiesterase classes I and II isoform X1 [K05858; EC 3.1.4.11]
Adcy2 (117207730): adenylate cyclase type 2 isoform X1 [K08042; EC 4.6.1.1]
Ac3 (117214055): adenylate cyclase type 3 [K08043; EC 4.6.1.1]
117216992: adenylate cyclase type 6 isoform X1 [K08045; EC 4.6.1.1]
Adcy8 (117209501): adenylyl cyclase 78C-like isoform X1 [K08048; EC 4.6.1.1]
Ac13E (117208810): adenylate cyclase type 9 isoform X1 [K08049; EC 4.6.1.1]
VGlut (117211470): MFS transporter, ACS family, solute carrier family 17 (sodium-dependent inorganic phosphate cotransporter), member 6/7/8 [K12302]
MFS18 (117210711): MFS transporter, ACS family, solute carrier family 17 (sodium-dependent inorganic phosphate cotransporter), member 9 [K12303]
VAChT (117215584): MFS transporter, DHA1 family, solute carrier family 18 (vesicular acetylcholine transporter), member A3 [K14636]
VGAT (117210551): solute carrier family 32 (vesicular inhibitory amino acid transporter) [K15015]
